Organism: Hyaloscypha hepaticicola. Proteins placed by automatic annotation (unreviewed entries).

Member: triose-phosphate isomerase (EC 5.3.1.1). Genes: NA56DRAFT_645110 (A0A2J6Q6L4)
  D-glyceraldehyde 3-phosphate = dihydroxyacetone phosphate [RHEA:18585]
Member: phosphoenolpyruvate carboxykinase (ATP) (EC 4.1.1.49). Genes: NA56DRAFT_661098 (A0A2J6PY14)
  oxaloacetate + ATP = phosphoenolpyruvate + ADP + CO2 [RHEA:18617]
Member: pyruvate carboxylase (EC 6.4.1.1). Genes: NA56DRAFT_699663 (A0A2J6QF32)
  hydrogencarbonate + pyruvate + ATP = oxaloacetate + ADP + phosphate + H(+) [RHEA:20844]
Other members. Genes: NA56DRAFT_678391 (A0A2J6QAR5)

Pathway: gluconeogenesis (carbohydrate biosynthesis) in Hyaloscypha hepaticicola.
